A KEGG organism pathway
Organism: Citrus x clementina (clementine) (Eukaryotes > Plants > Eudicots > Rue family)
Projected from a reference pathway through KEGG orthologs, so not all of it need apply to this organism.

## Reactions
- Crotonoyl-CoA => (S)-3-Hydroxybutanoyl-CoA. (S)-3-Hydroxybutanoyl-CoA <=> Crotonoyl-CoA + H2O (R03026, EC 4.2.1.17). Catalysed by enoyl-CoA hydratase: CICLE_v10005645mg.
- Acetoacetyl-CoA => Acetyl-CoA. 2 Acetyl-CoA <=> CoA + Acetoacetyl-CoA (R00238, EC 2.3.1.9). Catalysed by acetyl-CoA C-acetyltransferase: CICLE_v10015403mg, CICLE_v10015452mg.
- L-Lysine => N6-(L-1,3-Dicarboxypropyl)-L-lysine. N6-(L-1,3-Dicarboxypropyl)-L-lysine + NADP+ + H2O <=> L-Lysine + 2-Oxoglutarate + NADPH + H+ (R00716, EC 1.5.1.8). Catalysed by alpha-aminoadipic semialdehyde synthase: CICLE_v10007313mg.
- N6-(L-1,3-Dicarboxypropyl)-L-lysine <=> L-2-Aminoadipate 6-semialdehyde. N6-(L-1,3-Dicarboxypropyl)-L-lysine + NAD+ + H2O <=> L-Glutamate + L-2-Aminoadipate 6-semialdehyde + NADH + H+ (R02313, EC 1.5.1.9). Catalysed by alpha-aminoadipic semialdehyde synthase: CICLE_v10007313mg.
- L-2-Aminoadipate 6-semialdehyde => L-2-Aminoadipate. L-2-Aminoadipate 6-semialdehyde + NAD+ + H2O <=> L-2-Aminoadipate + NADH + H+ (R03102, EC 1.2.1.31). Catalysed by aldehyde dehydrogenase family 7 member A1: CICLE_v10025411mg.
- L-2-Aminoadipate 6-semialdehyde => L-2-Aminoadipate. L-2-Aminoadipate 6-semialdehyde + NADP+ + H2O <=> L-2-Aminoadipate + NADPH + H+ (R03103, EC 1.2.1.31). Catalysed by aldehyde dehydrogenase family 7 member A1: CICLE_v10025411mg.
- [Dihydrolipoyllysine-residue succinyltransferase] S-glutaryldihydrolipoyllysine => Glutaryl-CoA. Glutaryl-CoA + Enzyme N6-(dihydrolipoyl)lysine <=> CoA + [Dihydrolipoyllysine-residue succinyltransferase] S-glutaryldihydrolipoyllysine (R02571, EC 2.3.1.61). Catalysed by 2-oxoglutarate dehydrogenase E2 component (dihydrolipoamide succinyltransferase): CICLE_v10008189mg, CICLE_v10017966mg.
- Enzyme N6-(dihydrolipoyl)lysine => Enzyme N6-(lipoyl)lysine. Enzyme N6-(dihydrolipoyl)lysine + NAD+ <=> Enzyme N6-(lipoyl)lysine + NADH + H+ (R07618, EC 1.8.1.4). Catalysed by dihydrolipoyl dehydrogenase: CICLE_v10004547mg, CICLE_v10004793mg.
- L-Pipecolate => (S)-2,3,4,5-Tetrahydropyridine-2-carboxylate. L-Pipecolate + Oxygen <=> (S)-2,3,4,5-Tetrahydropyridine-2-carboxylate + Hydrogen peroxide (R02204, EC 1.5.3.7). Catalysed by sarcosine oxidase / L-pipecolate oxidase: CICLE_v10008463mg, CICLE_v10008459mg.
- Protein lysine => Protein N6-methyl-L-lysine. Protein lysine + S-Adenosyl-L-methionine <=> Protein N6-methyl-L-lysine + S-Adenosyl-L-homocysteine (R03875, EC 2.1.1.354, 2.1.1.355, 2.1.1.356, 2.1.1.357, 2.1.1.368, 2.1.1.369, 2.1.1.60). Catalysed by [histone H3]-lysine9 N-trimethyltransferase EHMT: CICLE_v100233292m, CICLE_v10004481mg; [histone H3]-lysine4/36 N-trimethyltransferase SMYD: CICLE_v10001105mg; [histone H3]-lysine27 N-trimethyltransferase EZH2: CICLE_v10018849mg; [histone H3]-lysine36 N-dimethyltransferase SETMAR: CICLE_v10020754mg; calmodulin-lysine N-methyltransferase: CICLE_v10026134mg; [histone H3]-lysine4 N-trimethyltransferase ATXR3: CICLE_v10014009mg; [histone H3]-lysine9 N-dimethyltransferase: CICLE_v10000524mg, CICLE_v10013410mg; [histone H3]-lysine27 N-methyltransferase: CICLE_v10020975mg, CICLE_v10025879mg.
- Protein N6-methyl-L-lysine => Protein N6,N6-dimethyl-L-lysine. S-Adenosyl-L-methionine + Protein N6-methyl-L-lysine <=> S-Adenosyl-L-homocysteine + Protein N6,N6-dimethyl-L-lysine (R04866, EC 2.1.1.354, 2.1.1.355, 2.1.1.356, 2.1.1.357, 2.1.1.368, 2.1.1.60). Catalysed by [histone H3]-lysine9 N-trimethyltransferase EHMT: CICLE_v100233292m, CICLE_v10004481mg; [histone H3]-lysine4/36 N-trimethyltransferase SMYD: CICLE_v10001105mg; [histone H3]-lysine27 N-trimethyltransferase EZH2: CICLE_v10018849mg; [histone H3]-lysine36 N-dimethyltransferase SETMAR: CICLE_v10020754mg; calmodulin-lysine N-methyltransferase: CICLE_v10026134mg; [histone H3]-lysine4 N-trimethyltransferase ATXR3: CICLE_v10014009mg; [histone H3]-lysine9 N-dimethyltransferase: CICLE_v10000524mg, CICLE_v10013410mg.
- Protein N6,N6-dimethyl-L-lysine => Protein N6,N6,N6-trimethyl-L-lysine. S-Adenosyl-L-methionine + Protein N6,N6-dimethyl-L-lysine <=> S-Adenosyl-L-homocysteine + Protein N6,N6,N6-trimethyl-L-lysine (R04867, EC 2.1.1.354, 2.1.1.355, 2.1.1.356, 2.1.1.60). Catalysed by [histone H3]-lysine9 N-trimethyltransferase EHMT: CICLE_v100233292m, CICLE_v10004481mg; [histone H3]-lysine4/36 N-trimethyltransferase SMYD: CICLE_v10001105mg; [histone H3]-lysine27 N-trimethyltransferase EZH2: CICLE_v10018849mg; calmodulin-lysine N-methyltransferase: CICLE_v10026134mg; [histone H3]-lysine4 N-trimethyltransferase ATXR3: CICLE_v10014009mg.
- 4-Trimethylammoniobutanal => 4-Trimethylammoniobutanoate. 4-Trimethylammoniobutanal + NAD+ + H2O <=> 4-Trimethylammoniobutanoate + NADH + H+ (R03283, EC 1.2.1.3). Catalysed by aldehyde dehydrogenase (NAD+): CICLE_v10000776mg, CICLE_v10019638mg, CICLE_v10000949mg, CICLE_v10031155mg, CICLE_v10025492mg; aldehyde dehydrogenase family 7 member A1: CICLE_v10025411mg.

The pathway described above: Lysine degradation - Citrus x clementina (clementine)
KEGG pathway cic00310
Class: Metabolism > Amino acid metabolism
